EMBL GEMs Lactobacillus hamsteri DSM 5661 JCM 6256: Cofactor and Prosthetic Group Biosynthesis
Organism: Lactobacillus hamsteri DSM 5661 JCM 6256
48 reactions and 28 genes.
The model file names no subsystems; reactions are grouped by the subsystem or pathway that their identifiers have in BiGG, VMH, KEGG or MetaCyc, so a group may be only a fragment of its pathway.

1. 4-Hydroxy-L-threonine kinase (4HTHRK), EC 2.7.1
   4-Hydroxy-L-threonine + ATP → ADP + H+ + O-Phospho-4-hydroxy-L-threonine  (cytosol)

2. Pyridoxine 5'-phosphate synthase (PDX5PS)
   1-deoxy-D-xylulose 5-phosphate + Nicotinamide adenine dinucleotide + O-Phospho-4-hydroxy-L-threonine → CO2 + H+ + 2 H2O + Nicotinamide adenine dinucleotide - reduced + Pyridoxine 5'-phosphate + Phosphate  (cytosol)

3. Pyridoxine 5-phosphate phosphatase (PDXPP), EC 3.1.3.74
   H2O + Pyridoxine 5'-phosphate → Phosphate + Pyridoxine  (cytosol)
   Genes: WP_025081163.1 or WP_025081280.1

4. Dihydrofolate synthase (DHFS), EC 6.3.2.17
   ATP + Dihydropteroate + L-Glutamate → ADP + 7,8-Dihydrofolate + H+ + Phosphate  (cytosol)
   Genes: WP_025079945.1

5. Dihydrofolate reductase (DHFR), EC 1.5.1.3
   7,8-Dihydrofolate + H+ + Nicotinamide adenine dinucleotide phosphate - reduced ⇌ Nicotinamide adenine dinucleotide phosphate + 5,6,7,8-Tetrahydrofolate  (cytosol)

6. Flavin reductase (NAD) (FLVRx), EC 1.5.1.41
   H+ + Nicotinamide adenine dinucleotide - reduced + Riboflavin → Nicotinamide adenine dinucleotide + Reduced riboflavin  (cytosol)
   Genes: WP_025080745.1

7. GTP cyclohydrolase I (GTPCI), EC 3.5.4.16
   GTP + H2O → 2-Amino-4-hydroxy-6-(erythro-1,2,3-trihydroxypropyl)dihydropteridine triphosphate + Formate + H+  (cytosol)

8. Dihydroneopterin triphosphate pyrophosphatase (DNTPPA), EC 3.6.1.67
   2-Amino-4-hydroxy-6-(erythro-1,2,3-trihydroxypropyl)dihydropteridine triphosphate + H2O → Dihydroneopterin monophosphate + H+ + Diphosphate  (cytosol)
   Genes: WP_025080840.1 or WP_025081164.1

9. Dihydroneopterin monophosphate dephosphorylase (DNMPPA), EC 3.6.1.-
   Dihydroneopterin monophosphate + H2O → Dihydroneopterin + Phosphate  (cytosol)
   Genes: WP_025081164.1

10. GTP diphosphokinase (GTPDPK), EC 2.7.6.5
   ATP + GTP → AMP + Guanosine 3'-diphosphate 5'-triphosphate + H+  (cytosol)
   Genes: WP_025080153.1 or WP_025081138.1

11. Guanosine 3'-diphosphate 5'-triphosphate 3'-diphosphatase (GDPTPDP), EC 3.1.7.2
   Guanosine 3'-diphosphate 5'-triphosphate + H2O → GTP + Diphosphate  (cytosol)

12. Hydroxymethylpyrimidine kinase (ATP) (HMPK1), EC 2.7.1.49
   4-Amino-5-hydroxymethyl-2-methylpyrimidine + ATP → 4-Amino-2-methyl-5-phosphomethylpyrimidine + ADP + H+  (cytosol)
   Genes: WP_035438425.1

13. Phosphomethylpyrimidine kinase (PMPK), EC 2.7.4.7
   4-Amino-2-methyl-5-phosphomethylpyrimidine + ATP → 2-Methyl-4-amino-5-hydroxymethylpyrimidine diphosphate + ADP  (cytosol)
   Genes: WP_035438425.1

14. 2-Methyl-4-amino-5-hydroxymethylpyrimidine diphosphatase (2MAHMP)
   2-Methyl-4-amino-5-hydroxymethylpyrimidine diphosphate + H2O → 4-Amino-2-methyl-5-phosphomethylpyrimidine + H+ + Phosphate  (cytosol)
   Genes: WP_025080924.1

15. Thiamine-phosphate diphosphorylase (TMPPP), EC 2.5.1.3
   2-Methyl-4-amino-5-hydroxymethylpyrimidine diphosphate + 4-Methyl-5-(2-phosphoethyl)-thiazole + H+ → Diphosphate + Thiamin monophosphate  (cytosol)

16. Thiamine-phosphate kinase (TMPK), EC 2.7.4.16
   ATP + Thiamin monophosphate → ADP + Thiamine diphosphate  (cytosol)
   Genes: WP_025079942.1

17. Isopentenyl-diphosphate D-isomerase (IPDDI), EC 5.3.3.2
   Isopentenyl diphosphate ⇌ Dimethylallyl diphosphate  (cytosol)

18. Dimethylallyltranstransferase (DMATT), EC 2.5.1.1
   Dimethylallyl diphosphate + Isopentenyl diphosphate → Geranyl diphosphate + Diphosphate  (cytosol)

19. Geranyltranstransferase (GRTT), EC 2.5.1.10
   Geranyl diphosphate + Isopentenyl diphosphate → Farnesyl diphosphate + Diphosphate  (cytosol)

20. Octaprenyl pyrophosphate synthase (OCTDPS), EC 2.5.1.90
   Farnesyl diphosphate + 5 Isopentenyl diphosphate → All-trans-Octaprenyl diphosphate + 5 Diphosphate  (cytosol)

21. 1,4-dihydroxy-2-naphthoate octaprenyltransferase (DHNAOT)
   1,4-Dihydroxy-2-naphthoate + All-trans-Octaprenyl diphosphate → 2-Demethylmenaquinone 8 + CO2 + H+ + Diphosphate  (cytosol)
   Genes: WP_025081081.1

22. S-adenosylmethione:2-demethylmenaquinone methyltransferase (AMMQT8_2)
   2-Demethylmenaquinone 8 + S-Adenosyl-L-methionine → S-Adenosyl-L-homocysteine + H+ + Menaquinone 8  (cytosol)
   Genes: WP_025080690.1

23. NAD diphosphatase (NADDP), EC 3.6.1.9
   H2O + Nicotinamide adenine dinucleotide → AMP + 2 H+ + NMN  (cytosol)
   Genes: WP_025079871.1

24. Nicotinamide-nucleotide adenylyltransferase (NMNAT), EC 2.7.7.18
   ATP + H+ + NMN → Nicotinamide adenine dinucleotide + Diphosphate  (cytosol)
   Genes: WP_025080420.1

25. NAD kinase (NADK), EC 2.7.1.23
   ATP + Nicotinamide adenine dinucleotide → ADP + H+ + Nicotinamide adenine dinucleotide phosphate  (cytosol)
   Genes: WP_025080152.1

26. NADP phosphatase (NADPPPS), EC 3.1.3.-
   H2O + Nicotinamide adenine dinucleotide phosphate → Nicotinamide adenine dinucleotide + Phosphate  (cytosol)

27. NAD synthase (nh3) (NADS1), EC 6.3.1.5
   ATP + Deamino-NAD+ + Ammonium → AMP + H+ + Nicotinamide adenine dinucleotide + Diphosphate  (cytosol)
   Genes: WP_025079866.1

28. Naphthoate synthase (NPHS), EC 4.1.3.36
   O-Succinylbenzoyl-CoA → Coenzyme A + 1,4-Dihydroxy-2-naphthoate  (cytosol)

29. Pantothenate kinase (PNTK), EC 2.7.1.33
   ATP + (R)-Pantothenate → D-4'-Phosphopantothenate + ADP + H+  (cytosol)
   Genes: WP_025079895.1 or WP_025080222.1

30. Phosphopantothenate-cysteine ligase (PPNCL2), EC 6.3.2.5
   D-4'-Phosphopantothenate + CTP + L-Cysteine → N-((R)-4-Phosphopantothenoyl)-L-cysteine + CMP + H+ + Diphosphate  (cytosol)
   Genes: WP_025081124.1

31. Phosphopantothenoylcysteine decarboxylase (PPCDC), EC 4.1.1.36
   N-((R)-4-Phosphopantothenoyl)-L-cysteine + H+ → CO2 + Pantetheine 4'-phosphate  (cytosol)
   Genes: WP_025081124.1

32. Pantetheine-phosphate adenylyltransferase (PTPATi), EC 2.7.7.3
   ATP + H+ + Pantetheine 4'-phosphate → Dephospho-CoA + Diphosphate  (cytosol)
   Genes: WP_025079986.1

33. Dephospho-CoA kinase (DPCOAK), EC 2.7.1.24
   ATP + Dephospho-CoA → ADP + Coenzyme A + H+  (cytosol)
   Genes: WP_025080412.1

34. Riboflavin kinase (RBFK), EC 2.7.1.26
   ATP + Riboflavin → ADP + FMN + H+  (cytosol)
   Genes: WP_025080813.1

35. FMN adenylyltransferase (FMNAT), EC 2.7.7.2
   ATP + FMN + H+ → Flavin adenine dinucleotide oxidized + Diphosphate  (cytosol)
   Genes: WP_025080813.1

36. FMN reductase (FMNRx), EC 1.5.1.42
   FMN + H+ + Nicotinamide adenine dinucleotide - reduced → Reduced FMN + Nicotinamide adenine dinucleotide  (cytosol)
   Genes: WP_025080999.1

37. FMN reductase (FMNRx2), EC 1.5.1.39
   FMN + H+ + Nicotinamide adenine dinucleotide phosphate - reduced → Reduced FMN + Nicotinamide adenine dinucleotide phosphate  (cytosol)
   Genes: WP_025080999.1

38. Tyrosine lyase (TYRL), EC 4.1.99.19
   S-Adenosyl-L-methionine + Nicotinamide adenine dinucleotide phosphate - reduced + L-Tyrosine → P-Cresol + 5'-Deoxyadenosine + Dehydroglycine + H+ + L-Methionine + Nicotinamide adenine dinucleotide phosphate  (cytosol)

39. 5'-deoxyadenosine nuclosidase (5DOAN)
   5'-Deoxyadenosine + H2O → 5'-deoxyribose + Adenine  (cytosol)
   Genes: WP_025079968.1

40. Thiazole phosphate synthesis (THZPSN3)
   ATP + Dehydroglycine + 1-deoxy-D-xylulose 5-phosphate + H+ + IscS with bound sulfur + Nicotinamide adenine dinucleotide phosphate - reduced → 4-Methyl-5-(2-phosphoethyl)-thiazole + AMP + CO2 + 2 H2O + IscS sulfur acceptor protein + Nicotinamide adenine dinucleotide phosphate + Diphosphate  (cytosol)

41. ISC Cysteine desulfuration (ICYSDS)
   L-Cysteine + IscS sulfur acceptor protein → L-Alanine + IscS with bound sulfur  (cytosol)
   Genes: WP_025081159.1

42. Alanine transaminase (ALATA_L2)
   L-Alanine + Pyridoxal 5'-phosphate → Pyridoxamine 5'-phosphate + Pyruvate  (cytosol)
   Genes: WP_025080345.1

43. Hypothetical enyme (HYPOE), EC 3.1.3.74
   H2O + Pyridoxamine 5'-phosphate → Phosphate + Pyridoxamine  (cytosol)
   Genes: WP_025081280.1

44. Pyridoxamine 5'-phosphate oxidase (PYAM5PO), EC 1.4.3.5
   H2O + O2 + Pyridoxamine 5'-phosphate → Hydrogen peroxide + Ammonium + Pyridoxal 5'-phosphate  (cytosol)

45. D-alanine transaminase (ALATA_D2)
   D-Alanine + Pyridoxal 5'-phosphate → Pyridoxamine 5'-phosphate + Pyruvate  (cytosol)
   Genes: WP_025080345.1

46. 1-deoxy-D-xylulose 5-phosphate synthase (DXPS), EC 2.2.1.7
   Glyceraldehyde 3-phosphate + H+ + Pyruvate → CO2 + 1-deoxy-D-xylulose 5-phosphate  (cytosol)
   Genes: WP_025080809.1

47. Pyridoxal 5-phosphate phosphatase (PYDXPP), EC 3.1.3.74
   H2O + Pyridoxal 5'-phosphate → Phosphate + Pyridoxal  (cytosol)
   Genes: WP_025080924.1 or WP_025081163.1 or WP_025081280.1

48. Pyridoxal kinase (PYDXK), EC 2.7.1.35
   ATP + Pyridoxal → ADP + H+ + Pyridoxal 5'-phosphate  (cytosol)

Genes: WP_025080924.1, WP_025079968.1, WP_025080345.1, WP_025080690.1, WP_025079945.1, WP_025081081.1, WP_025081164.1, WP_025080840.1, WP_025080412.1, WP_025080809.1, WP_025080745.1, WP_025080813.1, WP_025080999.1, WP_025080153.1, WP_025081138.1, WP_035438425.1, WP_025081280.1, WP_025081159.1, WP_025079871.1, WP_025080152.1, WP_025079866.1, WP_025080420.1, WP_025081163.1, WP_025079895.1, WP_025080222.1, WP_025081124.1, WP_025079986.1, WP_025079942.1